# Base excision repair - Candidatus Fukatsuia symbiotica
KEGG pathway fsm03410
Organism: Candidatus Fukatsuia symbiotica (Prokaryotes > Bacteria > Enterobacteria > Fukatsuia)
The steps and any description are KEGG's general ones. This genome's genes are matched to them by orthology.
Class: Genetic Information Processing > Replication and repair

[Genes]
  CCS41_07675: endonuclease III [K10773; EC 3.2.2.-, 4.2.99.18]
  CCS41_09635: A/G-specific adenine glycosylase [K03575; EC 3.2.2.31]
  CCS41_12980: DNA-formamidopyrimidine glycosylase [K10563; EC 3.2.2.23, 4.2.99.18]
  CCS41_13390: DNA-3-methyladenine glycosylase I [K01246; EC 3.2.2.20]
  CCS41_00780: exodeoxyribonuclease III [K01142; EC 3.1.11.2]
  CCS41_04920: DNA ligase (NAD(+)) LigA [K01972; EC 6.5.1.2]
